Organism: Candidatus Thermokryptus mobilis. Proteins placed by automatic annotation (unreviewed entries).

Sub-pathway: CoA from (R)-pantothenate
Step 1 of 5: pantothenate kinase (EC 2.7.1.33). Genes: coaX (JGI1_01594, A0A0S4N647)
  (R)-pantothenate + ATP = (R)-4'-phosphopantothenate + ADP + H(+) [RHEA:16373]
Step 3 of 5: phosphopantothenoylcysteine decarboxylase (EC 4.1.1.36); phosphopantothenate--cysteine ligase (CTP) (EC 6.3.2.5). Genes: coaBC (JGI1_00613, A0A0S4MV47)
  N-[(R)-4-phosphopantothenoyl]-L-cysteine + H(+) = (R)-4'-phosphopantetheine + CO2 [RHEA:16793]
  (R)-4'-phosphopantothenate + L-cysteine + CTP = N-[(R)-4-phosphopantothenoyl]-L-cysteine + CMP + diphosphate + H(+) [RHEA:19397]
Step 4 of 5: pantetheine-phosphate adenylyltransferase (EC 2.7.7.3). Genes: coaD (JGI1_00234, A0A0S4MQS2)
  (R)-4'-phosphopantetheine + ATP + H(+) = 3'-dephospho-CoA + diphosphate [RHEA:19801]
Step 5 of 5: dephospho-CoA kinase (EC 2.7.1.24). Genes: coaE (JGI1_02129, A0A0S4NDW0)
  3'-dephospho-CoA + ATP = ADP + CoA + H(+) [RHEA:18245]

Pathway: coenzyme A biosynthesis (cofactor biosynthesis) in Candidatus Thermokryptus mobilis.
